A KEGG organism pathway
Organism: Candidatus Planktophila dulcis (Prokaryotes > Bacteria > Actinomycetota > Planktophila)
Genes are placed on KEGG's reference pathway by orthology. The organism may not use every step.

Reactions
* Ammonia => L-Glutamine. ATP + L-Glutamate + Ammonia <=> ADP + Orthophosphate + L-Glutamine (R00253, EC 6.3.1.2). Catalysed by glutamine synthetase: A1s21155_01765, A1s21155_04045.
* L-Glutamate <=> Ammonia. L-Glutamate + NADP+ + H2O <=> 2-Oxoglutarate + Ammonia + NADPH + H+ (R00248, EC 1.4.1.13). Catalysed by glutamate synthase (NADPH) large chain: A1s21155_02950; glutamate synthase (NADPH) small chain: gltD (A1s21155_02955).
* L-Glutamine => L-Glutamate. 2 L-Glutamate + NADP+ <=> L-Glutamine + 2-Oxoglutarate + NADPH + H+ (R00114, EC 1.4.1.13). Catalysed by glutamate synthase (NADPH) large chain: A1s21155_02950; glutamate synthase (NADPH) small chain: gltD.
* CO2 => HCO3-. HCO3- + H+ <=> CO2 + H2O (R10092, EC 4.2.1.1). Catalysed by carbonic anhydrase: A1s21155_00435.

The pathway described above: Nitrogen metabolism - Candidatus Planktophila dulcis
KEGG pathway plak00910
Class: Metabolism > Energy metabolism
